GDP-L-fucose biosynthesis II (from L-fucose)

Organism: Quercus suber
Source: CorkoakCyc enzyme list, placed on PMN pathways by enzyme name (computationally predicted pathway/genome database)

Reactions in order:
1. L-fucopyranose + ATP => β-L-fucose 1-phosphate + ADP + H+ (EC 2.7.1.52; FUCOKINASE-RXN)
   enzyme: L-fucokinase, encoded by LOC111998268
2. H+ + β-L-fucose 1-phosphate + GTP => GDP-β-L-fucose + diphosphate (EC 2.7.7.30; 2.7.7.30-RXN)
   enzyme: GDP-L-fucose pyrophosphorylase, encoded by LOC111983257, LOC112032590, LOC111998268

Genes (3): LOC111998268, LOC111983257, LOC112032590

Identifier: PWY-6
Synonyms: GDP-L-fucose biosynthesis (salvage pathway)
Pathway class: GDP-sugar Biosynthesis
Evidence in the reference record: author statement, experimental
References: PMID 5704313

Summary (from the reference record of this pathway):
General Information: L-Fucose is an important monosaccharide found in a diverse array of organisms. It is a carbohydrate component of bacterial lipopolysaccharides, mammalian and plant glycoproteins (such as the human antigenic glycoproteins or glycolipids of erythrocyte membranes) and various plant cell wall polysaccharides. It is found in xyloglucans and rhamnogalacturonans I and II. Fucosylation is performed by fucosyltransferases which require the activated form GDP-L-fucose (GDP-Fuc) as the donor substrate. The formation of UDP-Fuc occurs via two routes: a) a salvage pathway leading to the formation of UDP-Fuc from free L-fucose (this pathway), and b) a de novo synthesis route from GDP-D-mannose (GDP-L-fucose biosynthesis I (from GDP-D-mannose)). In plants, biosynthesis of GDP-L-fucose is thought to occur mainly through de novo synthesis. The primary role of the sugar salvage pathways is presumed to be in the recycling of sugars derived from the turnover of macromolecules such as polysaccharides, galactolipids and proteoglycans, which have sugar components. Although the presence of GDP-L-fucose pyrophosphorylase activity in sycamore cell cultures and corn roots has been suggested [PMID 5704313, 646802] no enzyme of this pathway have yet been described in plants.
